2755382.3 (emmamglass/ProbioticsAndWomensHealth): Nitrotoluene degradation
Organism: Nocardia huaxiensis
4 reactions and 4 genes.
The model file names no subsystems; reactions are grouped by the subsystem or pathway that their identifiers have in BiGG, VMH, KEGG or MetaCyc, so a group may be only a fragment of its pathway.
Gene identifiers with a prefix, such as srj:SRO_4732, appear to be sequence matches in KEGG and can belong to other species.

1. rxn07804 (rxn07804_c), EC 1.-.-.-
   Trinitrotoluene + 2 NADPH + 2 H+ <=> 4-Hydroxylamino-2,6-dinitrotoluene + H2O + 2 NADP  (cytosol)
   Genes: srj:SRO_4732 or ntp:CRH09_38875 or care:LT85_0244

2. rxn07807 (rxn07807_c), EC 1.-.-.-
   2 NADH + 2 H+ + Trinitrotoluene <=> H2O + 2 NAD + 4-Hydroxylamino-2,6-dinitrotoluene  (cytosol)
   Genes: srj:SRO_4732 or ntp:CRH09_38875 or care:LT85_0244

3. rxn07832 (rxn07832_c), EC 1.-.-.-
   2 NADH + 2 H+ + Trinitrotoluene <=> 2-Hydroxylamino-4,6-dinitrotoluene + H2O + 2 NAD  (cytosol)
   Genes: srj:SRO_4732 or ntp:CRH09_38875 or care:LT85_0244

4. acetyl-CoA:2,4-diamino-6-nitrotoluene N-acetyltransferase (rxn07826_c), EC 2.3.1.5
   2,4-Diamino-6-nitrotoluene + Acetyl-CoA => 4-Acetamido-2-amino-6-nitrotoluene + CoA  (cytosol)
   Genes: gom:D7316_01282

Genes: srj:SRO_4732, ntp:CRH09_38875, care:LT85_0244, gom:D7316_01282